A KEGG organism pathway
Organism: Sulfurovum indicum (Prokaryotes > Bacteria > Campylobacterota > Sulfurovum)
Projected from a reference pathway through KEGG orthologs, so not all of it need apply to this organism.

Reaction sequence 1
1. L-Glutamate => N-Acetyl-L-glutamate. Acetyl-CoA + L-Glutamate <=> CoA + N-Acetyl-L-glutamate (R00259, EC 2.3.1.1). Catalysed by amino-acid N-acetyltransferase: IMZ28_06325; glutamate N-acetyltransferase / amino-acid N-acetyltransferase: argJ (IMZ28_01550).
2. N-Acetyl-L-glutamate => N-Acetyl-L-glutamate 5-phosphate. ATP + N-Acetyl-L-glutamate <=> ADP + N-Acetyl-L-glutamate 5-phosphate (R02649, EC 2.7.2.8). Catalysed by acetylglutamate kinase: argB (IMZ28_07885).
3. N-Acetyl-L-glutamate 5-phosphate => N-Acetyl-L-glutamate 5-semialdehyde. N-Acetyl-L-glutamate 5-semialdehyde + Orthophosphate + NADP+ <=> N-Acetyl-L-glutamate 5-phosphate + NADPH + H+ (R03443, EC 1.2.1.38). Catalysed by N-acetyl-gamma-glutamyl-phosphate reductase: IMZ28_04440.
4. N-Acetyl-L-glutamate 5-semialdehyde => N-Acetylornithine. N-Acetylornithine + 2-Oxoglutarate <=> N-Acetyl-L-glutamate 5-semialdehyde + L-Glutamate (R02283, EC 2.6.1.11). Catalysed by acetylornithine/N-succinyldiaminopimelate aminotransferase: IMZ28_07980.
5. N-Acetylornithine <=> L-Ornithine. N-Acetylornithine + L-Glutamate <=> L-Ornithine + N-Acetyl-L-glutamate (R02282, EC 2.3.1.35). Catalysed by glutamate N-acetyltransferase / amino-acid N-acetyltransferase: argJ.

Reaction sequence 2
1. Carbamoyl phosphate + L-Ornithine => L-Citrulline. Carbamoyl phosphate + L-Ornithine <=> Orthophosphate + L-Citrulline (R01398, EC 2.1.3.3). Catalysed by ornithine carbamoyltransferase: argF (IMZ28_01860).
2. L-Citrulline + L-Aspartate => N-(L-Arginino)succinate. ATP + L-Citrulline + L-Aspartate <=> AMP + Diphosphate + N-(L-Arginino)succinate (R01954, EC 6.3.4.5). Catalysed by argininosuccinate synthase: IMZ28_03480.
3. N-(L-Arginino)succinate => L-Arginine + Fumarate. N-(L-Arginino)succinate <=> Fumarate + L-Arginine (R01086, EC 4.3.2.1). Catalysed by argininosuccinate lyase: argH (IMZ28_08225).

Reaction sequence 3 (genes listed for only part of it)
1. Ammonia => L-Glutamine. ATP + L-Glutamate + Ammonia <=> ADP + Orthophosphate + L-Glutamine (R00253, EC 6.3.1.2). Catalysed by glutamine synthetase: glnA (IMZ28_09225).
2. L-Glutamine => Carbamoyl phosphate. 2 ATP + L-Glutamine + HCO3- + H2O <=> 2 ADP + Orthophosphate + L-Glutamate + Carbamoyl phosphate (R00575, EC 6.3.5.5). Catalysed by carbamoyl-phosphate synthase large subunit: carB (IMZ28_06110); carbamoyl-phosphate synthase small subunit: carA (IMZ28_09955).
3. Carbamoyl phosphate => L-Citrulline. Reaction R01398 (argF), as in step 1 of reaction sequence 2.
4. L-Citrulline => N-(L-Arginino)succinate. Reaction R01954 (IMZ28_03480), as in step 2 of reaction sequence 2.
5. N-(L-Arginino)succinate => L-Arginine. Reaction R01086 (argH), as in step 3 of reaction sequence 2.
6. L-Arginine => CO2 + Ammonia. Reaction R13308. No gene is listed for this step.

Further reactions
* L-Glutamate <=> Ammonia. L-Glutamate + NADP+ + H2O <=> 2-Oxoglutarate + Ammonia + NADPH + H+ (R00248, EC 1.4.1.4). Catalysed by glutamate dehydrogenase (NADP+): gdhA (IMZ28_02460).
* L-Glutamine => Ammonia. L-Glutamine + H2O <=> L-Glutamate + Ammonia (R00256, EC 3.5.1.2, 6.3.5.5). Catalysed by carbamoyl-phosphate synthase large subunit: carB; carbamoyl-phosphate synthase small subunit: carA; phosphoribosylformylglycinamidine synthase subunit PurQ / glutaminase: purQ (IMZ28_05185).
* 2-Oxoglutarate => L-Glutamate. L-Aspartate + 2-Oxoglutarate <=> Oxaloacetate + L-Glutamate (R00355, EC 2.6.1.1). Catalysed by aspartate aminotransferase: IMZ28_06965.

Name of this pathway: Arginine biosynthesis - Sulfurovum indicum
KEGG pathway sinu00220
Class: Metabolism > Amino acid metabolism

Modules complete in this genome
* Ornithine biosynthesis, glutamate => ornithine (M00028)
* Arginine biosynthesis, ornithine => arginine (M00844)
